Oxidoreductases: acting on other nitrogenous compounds as donors (EC 1.7) in the metabolic network rhea_BORPE of Bordetella pertussis (strain Tohama I / ATCC BAA-589 / NCTC 13251)

- preQ1 synthase: 7-aminomethyl-7-carbaguanine + 2 NADP(+) <=> 2 NADPH + 3 H(+) + 7-cyano-7-carbaguanine [generic compartment 1]. Genes: BP2084. EC 1.7.1.13
